cholesterol biosynthesis (plants, early side-chain reductase) in Ascophyllum nodosum
Subsystem of 16bestgem Ascophyllum nodosum MALE, a genome-scale metabolic model of Ascophyllum nodosum. It holds 5 reactions and 8 genes.

1. 5alpha-cholest-7-en-3beta-ol, NADH:oxygen 5-oxidoreductase
   lathosterol + 2 a ferrocytochrome b5 + dioxygen + 2 H+ → 7-dehydrocholesterol + 2 a ferricytochrome b5 + 2 H2O  (cytosol)
   Genes: (A_nodosum_M_contig542_32_2) or (A_nodosum_M_contig1483_5_1)

2. Cholesterol:NADP+ delta7-oxidoreductase
   7-dehydrocholesterol + NADPH + H+ → cholesterol + NADP+  (cytosol)
   Genes: (A_nodosum_M_contig352_23_1) or (A_nodosum_M_contig22_84_2)

3. RXN-20436
   31-norcycloartanol → 4α,14α-dimethyl-cholesta-8-enol  (cytosol)
   Genes: A_nodosum_M_contig1117_7_1

4. RXN-20438
   4α,14α-dimethyl-cholesta-8-enol + 3 dioxygen + 3 a reduced [NADPH-hemoprotein reductase] → 4α-methyl-cholesta-8,14-dienol + formate + 4 H2O + 3 an oxidized [NADPH-hemoprotein reductase] + H+  (cytosol)
   Genes: A_nodosum_M_contig1587_13_1

5. RXN-20439
   H+ + 4α-methyl-cholesta-8,14-dienol + NADPH → 4α-methyl-5α-cholesta-8-en-3-ol + NADP+  (cytosol)
   Genes: (A_nodosum_M_contig823_16_1) or (A_nodosum_M_contig51_52_1)

Genes: A_nodosum_M_contig542_32_2, A_nodosum_M_contig1483_5_1, A_nodosum_M_contig1117_7_1, A_nodosum_M_contig1587_13_1, A_nodosum_M_contig823_16_1, A_nodosum_M_contig51_52_1, A_nodosum_M_contig352_23_1, A_nodosum_M_contig22_84_2